L-tryptophan biosynthesis in Roseospira marina

Class: Amino-acid biosynthesis. Proteins placed by automatic annotation (unreviewed entries).

Sub-pathway: L-tryptophan from chorismate
Step 1 of 5: anthranilate synthase (EC 4.1.3.27). Genes: trpE (F1188_04100, A0A5M6IHJ3)
  chorismate + L-glutamine = anthranilate + pyruvate + L-glutamate + H(+) [RHEA:21732]
Step 2 of 5: anthranilate phosphoribosyltransferase (EC 2.4.2.18). Genes: trpD (F1188_07805, A0A5M6IDJ7)
  N-(5-phospho-beta-D-ribosyl)anthranilate + diphosphate = 5-phospho-alpha-D-ribose 1-diphosphate + anthranilate [RHEA:11768]
Step 3 of 5: phosphoribosylanthranilate isomerase (EC 5.3.1.24). Genes: trpF (F1188_13845, A0A5M6I9J0)
  N-(5-phospho-beta-D-ribosyl)anthranilate = 1-(2-carboxyphenylamino)-1-deoxy-D-ribulose 5-phosphate [RHEA:21540]
Step 4 of 5: indole-3-glycerol-phosphate synthase (EC 4.1.1.48). Genes: trpC (F1188_07810, A0A5M6IDE8)
  1-(2-carboxyphenylamino)-1-deoxy-D-ribulose 5-phosphate + H(+) = (1S,2R)-1-C-(indol-3-yl)glycerol 3-phosphate + CO2 + H2O [RHEA:23476]
Step 5 of 5: tryptophan synthase (EC 4.2.1.20). Genes: trpB (F1188_10890, A0A5M6IBA1), trpB (F1188_00225, A0A5M6IG50), trpA (F1188_00220, A0A5M6IGF3)
  (1S,2R)-1-C-(indol-3-yl)glycerol 3-phosphate + L-serine = D-glyceraldehyde 3-phosphate + L-tryptophan + H2O [RHEA:10532]
